Phytohormone action > ethylene > perception and signal transduction > signal transducer (EIN2)
Ananas comosus, MapMan bin assignment (PLAZA 5.0)

Identifier: 11.5.2.6
Parent bin: Phytohormone action > ethylene > perception and signal transduction

Genes assigned to this bin (2):
- Aco005120
- Aco013945
